Organism: Eragrostis curvula
Source: MapMan bin assignment (PLAZA 5.0)

Genes assigned to this bin (2):
- EJB05_09491
- EJB05_38645

MapMan bin: RNA processing > RNA 5'-end capping > mRNA cap methyltransferase
Identifier: 16.1.2
Parent bin: RNA processing > RNA 5'-end capping
